A KEGG organism pathway
Organism: Pseudomonas chlororaphis PA23 (Prokaryotes > Bacteria > other Gammaproteobacteria > Pseudomonas)
Genes are placed on KEGG's reference pathway by orthology. The organism may not use every step.

Reactions
Homogentisate => 4-Maleylacetoacetate. Homogentisate + Oxygen <=> 4-Maleylacetoacetate (R02519, EC 1.13.11.5). Catalysed by homogentisate 1,2-dioxygenase: EY04_04235.
4-Maleylacetoacetate <=> 4-Fumarylacetoacetate (R03181, EC 5.2.1.2). Catalysed by maleylacetoacetate isomerase: EY04_04245.
4-Fumarylacetoacetate => Fumarate + Acetoacetate. Acetoacetate + Fumarate <=> 4-Fumarylacetoacetate + H2O (R01364, EC 3.7.1.2). Catalysed by fumarylacetoacetase: EY04_04240.
Acrylic acid => Propenoyl-CoA. Acetyl-CoA + Acrylic acid <=> Acetate + Propenoyl-CoA (R05509, EC 2.8.3.12). Catalysed by glutaconate CoA-transferase, subunit A: EY04_06040; glutaconate CoA-transferase, subunit B: EY04_06045.
Acrylamide => Acrylic acid. Acrylic acid + Ammonia <=> Acrylamide + H2O (R05551, EC 3.5.1.4). Catalysed by amidase: EY04_06175, EY04_20570, EY04_25485.
Phenylacetaldehyde => Phenylacetic acid. Phenylacetaldehyde + NAD+ + H2O <=> Phenylacetic acid + NADH + H+ (R02536, EC 1.2.1.39). Catalysed by phenylacetaldehyde dehydrogenase: EY04_16160, EY04_20920.
2-Phenylacetamide => Phenylacetic acid. 2-Phenylacetamide + H2O <=> Phenylacetic acid + Ammonia (R02540, EC 3.5.1.4). Catalysed by amidase: EY04_06175, EY04_20570, EY04_25485.
Phenylacetonitrile => Phenylacetic acid. Phenylacetonitrile + 2 H2O <=> Phenylacetic acid + Ammonia (R07855, EC 3.5.5.1). Catalysed by nitrilase: EY04_13750.

This pathway is Styrene degradation - Pseudomonas chlororaphis PA23.
KEGG pathway pch00643
Class: Metabolism > Xenobiotics biodegradation and metabolism
